One subsystem of EMBL GEMs Thiohalospira halophila DSM 15071 HL3, a genome-scale metabolic model of Thiohalospira halophila DSM 15071 HL3: 120 reactions and 18 genes.
The model file names no subsystems; reactions are grouped by the subsystem or pathway that their identifiers have in BiGG, VMH, KEGG or MetaCyc, so a group may be only a fragment of its pathway.

1. Acyl-(acyl carrier protein):phosphate acyltransferase (C12:0)
   Dodecanoyl-ACP (n-C12:0ACP) + H+ + Phosphate -> Acyl carrier protein + Dodecanoly-phosphate (n-C12:0)  (cytosol)
   Genes: WP_093427098.1 or (WP_093427098.1 and WP_093427102.1)

2. Acyl-phosphate:glycerol-3-phosphate acyltransferase (C12:0)
   Dodecanoly-phosphate (n-C12:0) + Glycerol 3-phosphate -> 1-dodecanoyl-sn-glycerol 3-phosphate + H+ + Phosphate  (cytosol)
   Genes: WP_093428876.1

3. 1-tetradecanoyl-sn-glycerol 3-phosphate O-acyltransferase (n-C12:0), EC 2.3.1.51
   1-dodecanoyl-sn-glycerol 3-phosphate + Dodecanoyl-ACP (n-C12:0ACP) -> Acyl carrier protein + 1,2-didodecanoyl-sn-glycerol 3-phosphate  (cytosol)
   Genes: WP_093428064.1

4. CDP-diacylglycerol synthetase (n-C12:0), EC 2.7.7.41
   CTP + H+ + 1,2-didodecanoyl-sn-glycerol 3-phosphate -> CDP-1,2-didodecanoylglycerol + Diphosphate  (cytosol)
   Genes: WP_093427333.1

5. Phosphatidylglycerol synthase (n-C12:0), EC 2.7.8.5
   CDP-1,2-didodecanoylglycerol + Glycerol 3-phosphate -> CMP + H+ + Phosphatidylglycerophosphate (didodecanoyl, n-C12:0)  (cytosol)
   Genes: WP_093427149.1 or WP_093427717.1

6. Phosphatidylglycerol phosphate phosphatase (n-C14:0), EC 3.1.3.27
   H2O + Phosphatidylglycerophosphate (didodecanoyl, n-C12:0) -> Phosphatidylglycerol (didodecanoyl, n-C12:0) + Phosphate  (cytosol)
   Genes: WP_093428655.1

7. Phosphatidylserine syntase (n-C12:0), EC 2.7.8.8
   CDP-1,2-didodecanoylglycerol + L-Serine -> CMP + H+ + Phosphatidylserine (didodecanoyl, n-C12:0)  (cytosol)
   Genes: WP_093427734.1

8. Phosphatidylserine decarboxylase (n-C12:0), EC 4.1.1.65
   H+ + Phosphatidylserine (didodecanoyl, n-C12:0) -> CO2 + Phosphatidylethanolamine (didodecanoyl, n-C12:0)  (cytosol)
   Genes: WP_093428640.1

9. Acylphosphatase (C12:0)
   Dodecanoly-phosphate (n-C12:0) + H2O -> Dodecanoate (n-C12:0) + 2 H+ + Phosphate  (cytosol)
   Genes: WP_093427726.1

10. Acyl-(acyl carrier protein):phosphate acyltransferase (C14:0)
   H+ + Myristoyl-ACP (n-C14:0ACP) + Phosphate -> Acyl carrier protein + Tetradecanoyl-phosphate (n-C14:0)  (cytosol)
   Genes: WP_093427098.1 or (WP_093427098.1 and WP_093427102.1)

11. Acyl-phosphate:glycerol-3-phosphate acyltransferase (C14:0)
   Glycerol 3-phosphate + Tetradecanoyl-phosphate (n-C14:0) -> 1-tetradecanoyl-sn-glycerol 3-phosphate + H+ + Phosphate  (cytosol)
   Genes: WP_093428876.1

12. 1-tetradecanoyl-sn-glycerol 3-phosphate O-acyltransferase (n-C14:0), EC 2.3.1.51
   1-tetradecanoyl-sn-glycerol 3-phosphate + Myristoyl-ACP (n-C14:0ACP) -> Acyl carrier protein + 1,2-ditetradecanoyl-sn-glycerol 3-phosphate  (cytosol)
   Genes: WP_093428064.1

13. CDP-diacylglycerol synthetase (n-C14:0), EC 2.7.7.41
   CTP + H+ + 1,2-ditetradecanoyl-sn-glycerol 3-phosphate -> CDP-1,2-ditetradecanoylglycerol + Diphosphate  (cytosol)
   Genes: WP_093427333.1

14. Phosphatidylglycerol synthase (n-C14:0)
   CDP-1,2-ditetradecanoylglycerol + Glycerol 3-phosphate -> CMP + H+ + Phosphatidylglycerophosphate (ditetradecanoyl, n-C14:0)  (cytosol)
   Genes: WP_093427149.1 or WP_093427717.1

15. Phosphatidylglycerol phosphate phosphatase (n-C14:0)
   H2O + Phosphatidylglycerophosphate (ditetradecanoyl, n-C14:0) -> Phosphatidylglycerol (ditetradecanoyl, n-C14:0) + Phosphate  (cytosol)
   Genes: WP_093428655.1

16. Acylphosphatase (C14:0)
   H2O + Tetradecanoyl-phosphate (n-C14:0) -> 2 H+ + Phosphate + Tetradecanoate (n-C14:0)  (cytosol)
   Genes: WP_093427726.1

17. 2-acyl-glycerophospho-ethanolamine acyltransferase (n-C14:0)
   2-Acyl-sn-glycero-3-phosphoethanolamine (n-C14:0) + ATP + Tetradecanoate (n-C14:0) -> AMP + Phosphatidylethanolamine (ditetradecanoyl, n-C14:0) + Diphosphate  (cytosol)
   Genes: WP_093428310.1

18. Acyl-(acyl carrier protein):phosphate acyltransferase (C14:1)
   H+ + Phosphate + Cis-tetradec-7-enoyl-[acyl-carrier protein] (n-C14:1) -> Acyl carrier protein + Tetradecanoyl-phosphate (n-C14:1)  (cytosol)
   Genes: WP_093427098.1 or (WP_093427098.1 and WP_093427102.1)

19. Acyl-phosphate:glycerol-3-phosphate acyltransferase (C14:1)
   Glycerol 3-phosphate + Tetradecanoyl-phosphate (n-C14:1) -> 1-tetradec-7-enoyl-sn-glycerol 3-phosphate + H+ + Phosphate  (cytosol)
   Genes: WP_093428876.1

20. 1-tetradec-7-enoyl-sn-glycerol 3-phosphate O-acyltransferase (n-C14:1), EC 2.3.1.51
   1-tetradec-7-enoyl-sn-glycerol 3-phosphate + Cis-tetradec-7-enoyl-[acyl-carrier protein] (n-C14:1) -> Acyl carrier protein + 1,2-ditetradec-7-enoyl-sn-glycerol 3-phosphate  (cytosol)
   Genes: WP_093428064.1

21. CDP-diacylglycerol synthetase (n-C14:1), EC 2.7.7.41
   CTP + H+ + 1,2-ditetradec-7-enoyl-sn-glycerol 3-phosphate -> CDP-1,2-ditetradec-7-enoylglycerol + Diphosphate  (cytosol)
   Genes: WP_093427333.1

22. Phosphatidylglycerol synthase (n-C14:1)
   CDP-1,2-ditetradec-7-enoylglycerol + Glycerol 3-phosphate -> CMP + H+ + Phosphatidylglycerophosphate (ditetradec-7-enoyl, n-C14:1)  (cytosol)
   Genes: WP_093427149.1 or WP_093427717.1

23. Phosphatidylglycerol phosphate phosphatase (n-C14:1)
   H2O + Phosphatidylglycerophosphate (ditetradec-7-enoyl, n-C14:1) -> Phosphatidylglycerol (ditetradec-7-enoyl, n-C14:1) + Phosphate  (cytosol)
   Genes: WP_093428655.1

24. Acylphosphatase (C14:1)
   H2O + Tetradecanoyl-phosphate (n-C14:1) -> 2 H+ + Phosphate + Tetradecenoate (n-C14:1)  (cytosol)
   Genes: WP_093427726.1

25. 2-acyl-glycerophospho-ethanolamine acyltransferase (n-C14:1)
   2-Acyl-sn-glycero-3-phosphoethanolamine (n-C14:1) + ATP + Tetradecenoate (n-C14:1) -> AMP + Phosphatidylethanolamine (ditetradec-7-enoyl, n-C14:1) + Diphosphate  (cytosol)
   Genes: WP_093428310.1

26. Acyl-(acyl carrier protein):phosphate acyltransferase (C16:0)
   H+ + Palmitoyl-ACP (n-C16:0ACP) + Phosphate -> Acyl carrier protein + Hexadecanoyl-phosphate (n-C16:0)  (cytosol)
   Genes: WP_093427098.1 or (WP_093427098.1 and WP_093427102.1)

27. Acyl-phosphate:glycerol-3-phosphate acyltransferase (C16:0)
   Glycerol 3-phosphate + Hexadecanoyl-phosphate (n-C16:0) -> 1-hexadecanoyl-sn-glycerol 3-phosphate + H+ + Phosphate  (cytosol)
   Genes: WP_093428876.1

28. 1-hexadecanoyl-sn-glycerol 3-phosphate O-acyltransferase (n-C16:0), EC 2.3.1.51
   1-hexadecanoyl-sn-glycerol 3-phosphate + Palmitoyl-ACP (n-C16:0ACP) -> Acyl carrier protein + 1,2-dihexadecanoyl-sn-glycerol 3-phosphate  (cytosol)
   Genes: WP_093428064.1

29. CDP-diacylglycerol synthetase (n-C16:0), EC 2.7.7.41
   CTP + H+ + 1,2-dihexadecanoyl-sn-glycerol 3-phosphate -> CDP-1,2-dihexadecanoylglycerol + Diphosphate  (cytosol)
   Genes: WP_093427333.1

30. Phosphatidylglycerol synthase (n-C16:0), EC 2.7.8.5
   CDP-1,2-dihexadecanoylglycerol + Glycerol 3-phosphate -> CMP + H+ + Phosphatidylglycerophosphate (dihexadecanoyl, n-C16:0)  (cytosol)
   Genes: WP_093427149.1 or WP_093427717.1

31. Phosphatidylglycerol phosphate phosphatase (n-C16:0), EC 3.1.3.27
   H2O + Phosphatidylglycerophosphate (dihexadecanoyl, n-C16:0) -> Phosphatidylglycerol (dihexadecanoyl, n-C16:0) + Phosphate  (cytosol)
   Genes: WP_093428655.1

32. Phosphatidylserine syntase (n-C16:0), EC 2.7.8.8
   CDP-1,2-dihexadecanoylglycerol + L-Serine -> CMP + H+ + Phosphatidylserine (dihexadecanoyl, n-C16:0)  (cytosol)
   Genes: WP_093427734.1

33. Phosphatidylserine decarboxylase (n-C16:0), EC 4.1.1.65
   H+ + Phosphatidylserine (dihexadecanoyl, n-C16:0) -> CO2 + Phosphatidylethanolamine (dihexadecanoyl, n-C16:0)  (cytosol)
   Genes: WP_093428640.1

34. Phosphatidate phosphatase (n-C16:0), EC 3.1.3.4
   H2O + 1,2-dihexadecanoyl-sn-glycerol 3-phosphate -> 1,2-Diacyl-sn-glycerol (dihexadecanoyl, n-C16:0) + Phosphate  (cytosol)

35. Diacylglycerol kinase (n-C16:0), EC 2.7.1.107
   1,2-Diacyl-sn-glycerol (dihexadecanoyl, n-C16:0) + ATP -> ADP + H+ + 1,2-dihexadecanoyl-sn-glycerol 3-phosphate  (cytosol)
   Genes: WP_093428258.1

36. Acylphosphatase (C16:0)
   H2O + Hexadecanoyl-phosphate (n-C16:0) -> 2 H+ + Hexadecanoate (n-C16:0) + Phosphate  (cytosol)
   Genes: WP_093427726.1

37. 2-acyl-glycerophospho-ethanolamine acyltransferase (n-C16:0), EC 2.3.1.40
   2-Acyl-sn-glycero-3-phosphoethanolamine (n-C16:0) + ATP + Hexadecanoate (n-C16:0) -> AMP + Phosphatidylethanolamine (dihexadecanoyl, n-C16:0) + Diphosphate  (cytosol)
   Genes: WP_093428310.1

38. Acyl-(acyl carrier protein):phosphate acyltransferase (C16:1)
   H+ + Cis-hexadec-9-enoyl-[acyl-carrier protein] (n-C16:1) + Phosphate -> Acyl carrier protein + Hexadecanoyl-phosphate (n-C16:1)  (cytosol)
   Genes: WP_093427098.1 or (WP_093427098.1 and WP_093427102.1)

39. Acyl-phosphate:glycerol-3-phosphate acyltransferase (C16:1)
   Glycerol 3-phosphate + Hexadecanoyl-phosphate (n-C16:1) -> 1-hexadec-9-enoyl-sn-glycerol 3-phosphate + H+ + Phosphate  (cytosol)
   Genes: WP_093428876.1

40. 1-hexadec-7-enoyl-sn-glycerol 3-phosphate O-acyltransferase (n-C16:1), EC 2.3.1.51
   1-hexadec-9-enoyl-sn-glycerol 3-phosphate + Cis-hexadec-9-enoyl-[acyl-carrier protein] (n-C16:1) -> Acyl carrier protein + 1,2-dihexadec-9-enoyl-sn-glycerol 3-phosphate  (cytosol)
   Genes: WP_093428064.1

41. CDP-diacylglycerol synthetase (n-C16:1), EC 2.7.7.41
   CTP + H+ + 1,2-dihexadec-9-enoyl-sn-glycerol 3-phosphate -> CDP-1,2-dihexadec-9-enoylglycerol + Diphosphate  (cytosol)
   Genes: WP_093427333.1

42. Phosphatidylglycerol synthase (n-C16:1), EC 2.7.8.5
   CDP-1,2-dihexadec-9-enoylglycerol + Glycerol 3-phosphate -> CMP + H+ + Phosphatidylglycerophosphate (dihexadec-9-enoyl, n-C16:1)  (cytosol)
   Genes: WP_093427149.1 or WP_093427717.1

43. Phosphatidylglycerol phosphate phosphatase (n-C16:1), EC 3.1.3.27
   H2O + Phosphatidylglycerophosphate (dihexadec-9-enoyl, n-C16:1) -> Phosphatidylglycerol (dihexadec-9-enoyl, n-C16:1) + Phosphate  (cytosol)
   Genes: WP_093428655.1

44. Phosphatidylserine syntase (n-C16:1), EC 2.7.8.8
   CDP-1,2-dihexadec-9-enoylglycerol + L-Serine -> CMP + H+ + Phosphatidylserine (dihexadec-9-enoyl, n-C16:1)  (cytosol)
   Genes: WP_093427734.1

45. Phosphatidylserine decarboxylase (n-C16:1), EC 4.1.1.65
   H+ + Phosphatidylserine (dihexadec-9-enoyl, n-C16:1) -> CO2 + Phosphatidylethanolamine (dihexadec-9enoyl, n-C16:1)  (cytosol)
   Genes: WP_093428640.1

46. Acylphosphatase (C16:1)
   H2O + Hexadecanoyl-phosphate (n-C16:1) -> 2 H+ + Hexadecenoate (n-C16:1) + Phosphate  (cytosol)
   Genes: WP_093427726.1

47. Acyl-(acyl carrier protein):phosphate acyltransferase (C18:0)
   H+ + Octadecanoyl-ACP (n-C18:0ACP) + Phosphate -> Acyl carrier protein + Octadecanoyl-phosphate (n-C18:0)  (cytosol)
   Genes: WP_093427098.1 or (WP_093427098.1 and WP_093427102.1)

48. Acyl-phosphate:glycerol-3-phosphate acyltransferase (C18:0)
   Glycerol 3-phosphate + Octadecanoyl-phosphate (n-C18:0) -> 1-octadecanoyl-sn-glycerol 3-phosphate + H+ + Phosphate  (cytosol)
   Genes: WP_093428876.1

49. 1-octadecanoyl-sn-glycerol 3-phosphate O-acyltransferase (n-C18:0), EC 2.3.1.51
   1-octadecanoyl-sn-glycerol 3-phosphate + Octadecanoyl-ACP (n-C18:0ACP) -> Acyl carrier protein + 1,2-dioctadecanoyl-sn-glycerol 3-phosphate  (cytosol)
   Genes: WP_093428064.1

50. CDP-diacylglycerol synthetase (n-C18:0), EC 2.7.7.41
   CTP + H+ + 1,2-dioctadecanoyl-sn-glycerol 3-phosphate -> CDP-1,2-dioctadecanoylglycerol + Diphosphate  (cytosol)
   Genes: WP_093427333.1

51. Phosphatidylglycerol synthase (n-C18:0), EC 2.7.8.5
   CDP-1,2-dioctadecanoylglycerol + Glycerol 3-phosphate -> CMP + H+ + Phosphatidylglycerophosphate (dioctadecanoyl, n-C18:0)  (cytosol)
   Genes: WP_093427149.1 or WP_093427717.1

52. Phosphatidylglycerol phosphate phosphatase (n-C18:0), EC 3.1.3.27
   H2O + Phosphatidylglycerophosphate (dioctadecanoyl, n-C18:0) -> Phosphatidylglycerol (dioctadecanoyl, n-C18:0) + Phosphate  (cytosol)
   Genes: WP_093428655.1

53. Phosphatidylserine syntase (n-C18:0), EC 2.7.8.8
   CDP-1,2-dioctadecanoylglycerol + L-Serine -> CMP + H+ + Phosphatidylserine (dioctadecanoyl, n-C18:0)  (cytosol)
   Genes: WP_093427734.1

54. Phosphatidylserine decarboxylase (n-C18:0), EC 4.1.1.65
   H+ + Phosphatidylserine (dioctadecanoyl, n-C18:0) -> CO2 + Phosphatidylethanolamine (dioctadecanoyl, n-C18:0)  (cytosol)
   Genes: WP_093428640.1

55. Phosphatidate phosphatase (n-C18:0)
   H2O + 1,2-dioctadecanoyl-sn-glycerol 3-phosphate -> 1,2-Diacyl-sn-glycerol (dioctadecanoyl, n-C18:0) + Phosphate  (cytosol)

56. Diacylglycerol kinase (n-C18:0)
   1,2-Diacyl-sn-glycerol (dioctadecanoyl, n-C18:0) + ATP -> ADP + H+ + 1,2-dioctadecanoyl-sn-glycerol 3-phosphate  (cytosol)
   Genes: WP_093428258.1

57. Acylphosphatase (C18:0)
   H2O + Octadecanoyl-phosphate (n-C18:0) -> 2 H+ + Octadecanoate (n-C18:0) + Phosphate  (cytosol)
   Genes: WP_093427726.1

58. 2-acyl-glycerophospho-ethanolamine acyltransferase (n-C18:0), EC 2.3.1.40
   2-Acyl-sn-glycero-3-phosphoethanolamine (n-C18:0) + ATP + Octadecanoate (n-C18:0) -> AMP + Phosphatidylethanolamine (dioctadecanoyl, n-C18:0) + Diphosphate  (cytosol)
   Genes: WP_093428310.1

59. Acyl-(acyl carrier protein):phosphate acyltransferase (C18:1)
   H+ + Cis-octadec-11-enoyl-[acyl-carrier protein] (n-C18:1) + Phosphate -> Acyl carrier protein + Octadecanoyl-phosphate (n-C18:1)  (cytosol)
   Genes: WP_093427098.1 or (WP_093427098.1 and WP_093427102.1)

60. Acyl-phosphate:glycerol-3-phosphate acyltransferase (C18:1)
   Glycerol 3-phosphate + Octadecanoyl-phosphate (n-C18:1) -> 1-octadec-11-enoyl-sn-glycerol 3-phosphate + H+ + Phosphate  (cytosol)
   Genes: WP_093428876.1

61. 1-octadec-7-enoyl-sn-glycerol 3-phosphate O-acyltransferase (n-C18:1), EC 2.3.1.51
   1-octadec-11-enoyl-sn-glycerol 3-phosphate + Cis-octadec-11-enoyl-[acyl-carrier protein] (n-C18:1) -> Acyl carrier protein + 1,2-dioctadec-11-enoyl-sn-glycerol 3-phosphate  (cytosol)
   Genes: WP_093428064.1

62. CDP-diacylglycerol synthetase (n-C18:1), EC 2.7.7.41
   CTP + H+ + 1,2-dioctadec-11-enoyl-sn-glycerol 3-phosphate -> CDP-1,2-dioctadec-11-enoylglycerol + Diphosphate  (cytosol)
   Genes: WP_093427333.1

63. Phosphatidylglycerol synthase (n-C18:1), EC 2.7.8.5
   CDP-1,2-dioctadec-11-enoylglycerol + Glycerol 3-phosphate -> CMP + H+ + Phosphatidylglycerophosphate (dioctadec-11-enoyl, n-C18:1)  (cytosol)
   Genes: WP_093427149.1 or WP_093427717.1

64. Phosphatidylglycerol phosphate phosphatase (n-C18:1), EC 3.1.3.27
   H2O + Phosphatidylglycerophosphate (dioctadec-11-enoyl, n-C18:1) -> Phosphatidylglycerol (dioctadec-11-enoyl, n-C18:1) + Phosphate  (cytosol)
   Genes: WP_093428655.1

65. Phosphatidylserine syntase (n-C18:1), EC 2.7.8.8
   CDP-1,2-dioctadec-11-enoylglycerol + L-Serine -> CMP + H+ + Phosphatidylserine (dioctadec-11-enoyl, n-C18:1)  (cytosol)
   Genes: WP_093427734.1

66. Phosphatidylserine decarboxylase (n-C18:1), EC 4.1.1.65
   H+ + Phosphatidylserine (dioctadec-11-enoyl, n-C18:1) -> CO2 + Phosphatidylethanolamine (dioctadec-11-enoyl, n-C18:1)  (cytosol)
   Genes: WP_093428640.1

67. Phosphatidate phosphatase (n-C18:1)
   H2O + 1,2-dioctadec-11-enoyl-sn-glycerol 3-phosphate -> 1,2-Diacyl-sn-glycerol (dioctadec-11-enoyl, n-C18:1) + Phosphate  (cytosol)

68. Diacylglycerol kinase (n-C18:1)
   1,2-Diacyl-sn-glycerol (dioctadec-11-enoyl, n-C18:1) + ATP -> ADP + H+ + 1,2-dioctadec-11-enoyl-sn-glycerol 3-phosphate  (cytosol)
   Genes: WP_093428258.1

69. Acylphosphatase (C18:1)
   H2O + Octadecanoyl-phosphate (n-C18:1) -> 2 H+ + Octadecenoate (n-C18:1) + Phosphate  (cytosol)
   Genes: WP_093427726.1

70. Glycerol-3-phosphate dehydrogenase (NADP), EC 1.1.1.94
   Dihydroxyacetone phosphate + H+ + NADPH -> Glycerol 3-phosphate + NADP+  (cytosol)
   Genes: WP_093428053.1

71. Glycerophosphodiester phosphodiesterase (Glycerophosphocholine), EC 3.1.4.46
   Sn-Glycero-3-phosphocholine + H2O -> Choline + Glycerol 3-phosphate + H+  (periplasm)

72. Glycerophosphodiester phosphodiesterase (Glycerophosphoserine), EC 3.1.4.46
   Glycerophosphoserine + H2O -> Glycerol 3-phosphate + H+ + L-Serine  (periplasm)

73. Glycerophosphodiester phosphodiesterase (Glycerophosphoinositol), EC 3.1.4.44
   Sn-Glycero-3-phospho-1-inositol + H2O -> Glycerol 3-phosphate + H+ + Myo-Inositol  (periplasm)

74. Phosphatidylglycerol phosphate phosphatase (periplasm, n-C14:0), EC 3.1.3.27
   H2O + Phosphatidylglycerophosphate (didodecanoyl, n-C12:0) -> Phosphatidylglycerol (didodecanoyl, n-C12:0) + Phosphate  (periplasm)
   Genes: WP_093428655.1

75. Cardiolipin synthase (periplasmic, n-C12:0)
   2 Phosphatidylglycerol (didodecanoyl, n-C12:0) <-> Cardiolipin (tetradodecanoyl, n-C12:0) + Glycerol  (periplasm)
   Genes: WP_093427288.1 or WP_093427458.1 or WP_093429128.1

76. Cardiolipin hydrolase (periplasm, n-C12:0)
   Cardiolipin (tetradodecanoyl, n-C12:0) + H2O -> H+ + 1,2-didodecanoyl-sn-glycerol 3-phosphate + Phosphatidylglycerol (didodecanoyl, n-C12:0)  (periplasm)

77. Phospholipase A2 (phosphatidate, n-C12:0) (periplasm), EC 3.1.1.4
   H2O + 1,2-didodecanoyl-sn-glycerol 3-phosphate -> 1-dodecanoyl-sn-glycerol 3-phosphate + Dodecanoate (n-C12:0) + H+  (periplasm)

78. Lysophospholipase L1 (2-acylglycerophosphotidate, n-C12:0) (periplasm), EC 3.1.1.5
   1-dodecanoyl-sn-glycerol 3-phosphate + H2O -> Dodecanoate (n-C12:0) + Glycerol 3-phosphate + H+  (periplasm)
   Genes: WP_093428214.1

79. Cardiolipin synthase (periplasmic, n-C14:0)
   2 Phosphatidylglycerol (ditetradecanoyl, n-C14:0) <-> Cardiolipin (tetratetradecanoyl, n-C14:0) + Glycerol  (periplasm)
   Genes: WP_093427458.1 or WP_093429128.1

80. Cardiolipin hydrolase (periplasm, n-C14:0)
   Cardiolipin (tetratetradecanoyl, n-C14:0) + H2O -> H+ + 1,2-ditetradecanoyl-sn-glycerol 3-phosphate + Phosphatidylglycerol (ditetradecanoyl, n-C14:0)  (periplasm)

81. Phospholipase A2 (phosphatidate, n-C14:0) (periplasm), EC 3.1.1.4
   H2O + 1,2-ditetradecanoyl-sn-glycerol 3-phosphate -> 1-tetradecanoyl-sn-glycerol 3-phosphate + H+ + Tetradecanoate (n-C14:0)  (periplasm)

82. Lysophospholipase L1 (2-acylglycerophosphotidate, n-C14:0) (periplasm), EC 3.1.1.5
   1-tetradecanoyl-sn-glycerol 3-phosphate + H2O -> Glycerol 3-phosphate + H+ + Tetradecanoate (n-C14:0)  (periplasm)
   Genes: WP_093428214.1

83. Cardiolipin synthase (periplasmic, n-C14:1)
   2 Phosphatidylglycerol (ditetradec-7-enoyl, n-C14:1) <-> Cardiolipin (tetratetradec-7-enoyl, n-C14:1) + Glycerol  (periplasm)
   Genes: WP_093427458.1 or WP_093429128.1

84. Cardiolipin hydrolase (periplasm, n-C14:1)
   Cardiolipin (tetratetradec-7-enoyl, n-C14:1) + H2O -> H+ + 1,2-ditetradec-7-enoyl-sn-glycerol 3-phosphate + Phosphatidylglycerol (ditetradec-7-enoyl, n-C14:1)  (periplasm)

85. Phospholipase A2 (phosphatidate, n-C14:1) (periplasm), EC 3.1.1.4
   H2O + 1,2-ditetradec-7-enoyl-sn-glycerol 3-phosphate -> 1-tetradec-7-enoyl-sn-glycerol 3-phosphate + H+ + Tetradecenoate (n-C14:1)  (periplasm)

86. Lysophospholipase L1 (2-acylglycerophosphotidate, n-C14:1) (periplasm), EC 3.1.1.5
   1-tetradec-7-enoyl-sn-glycerol 3-phosphate + H2O -> Glycerol 3-phosphate + H+ + Tetradecenoate (n-C14:1)  (periplasm)
   Genes: WP_093428214.1

87. Cardiolipin synthase (periplasmic, n-C16:0)
   2 Phosphatidylglycerol (dihexadecanoyl, n-C16:0) <-> Cardiolipin (tetrahexadecanoyl, n-C16:0) + Glycerol  (periplasm)
   Genes: WP_093427288.1 or WP_093427458.1 or WP_093429128.1

88. Cardiolipin hydrolase (periplasm, n-C16:0)
   Cardiolipin (tetrahexadecanoyl, n-C16:0) + H2O -> H+ + 1,2-dihexadecanoyl-sn-glycerol 3-phosphate + Phosphatidylglycerol (dihexadecanoyl, n-C16:0)  (periplasm)

89. Phospholipase A2 (phosphatidate, n-C16:0) (periplasm), EC 3.1.1.4
   H2O + 1,2-dihexadecanoyl-sn-glycerol 3-phosphate -> 1-hexadecanoyl-sn-glycerol 3-phosphate + H+ + Hexadecanoate (n-C16:0)  (periplasm)

90. Lysophospholipase L1 (2-acylglycerophosphotidate, n-C16:0) (periplasm), EC 3.1.1.5
   1-hexadecanoyl-sn-glycerol 3-phosphate + H2O -> Glycerol 3-phosphate + H+ + Hexadecanoate (n-C16:0)  (periplasm)
   Genes: WP_093428214.1

91. Cardiolipin synthase (periplasmic, n-C16:1)
   2 Phosphatidylglycerol (dihexadec-9-enoyl, n-C16:1) <-> Cardiolipin (tetrahexadec-9-enoyl, n-C16:1) + Glycerol  (periplasm)
   Genes: WP_093427288.1 or WP_093427458.1 or WP_093429128.1

92. Cardiolipin hydrolase (periplasm, n-C16:1)
   Cardiolipin (tetrahexadec-9-enoyl, n-C16:1) + H2O -> H+ + 1,2-dihexadec-9-enoyl-sn-glycerol 3-phosphate + Phosphatidylglycerol (dihexadec-9-enoyl, n-C16:1)  (periplasm)

93. Phospholipase A2 (phosphatidate, n-C16:1) (periplasm)
   H2O + 1,2-dihexadec-9-enoyl-sn-glycerol 3-phosphate -> 1-hexadec-9-enoyl-sn-glycerol 3-phosphate + H+ + Hexadecenoate (n-C16:1)  (periplasm)

94. Lysophospholipase L1 (2-acylglycerophosphotidate, n-C16:1) (periplasm)
   1-hexadec-9-enoyl-sn-glycerol 3-phosphate + H2O -> Glycerol 3-phosphate + H+ + Hexadecenoate (n-C16:1)  (periplasm)
   Genes: WP_093428214.1

95. Cardiolipin synthase (periplasmic, n-C18:0)
   2 Phosphatidylglycerol (dioctadecanoyl, n-C18:0) <-> Cardiolipin (tetraoctadecanoyl, n-C18:0) + Glycerol  (periplasm)
   Genes: WP_093427288.1 or WP_093427458.1 or WP_093429128.1

96. Cardiolipin hydrolase (periplasm, n-C18:0)
   Cardiolipin (tetraoctadecanoyl, n-C18:0) + H2O -> H+ + 1,2-dioctadecanoyl-sn-glycerol 3-phosphate + Phosphatidylglycerol (dioctadecanoyl, n-C18:0)  (periplasm)

97. Phospholipase A2 (phosphatidate, n-C18:0) (periplasm), EC 3.1.1.4
   H2O + 1,2-dioctadecanoyl-sn-glycerol 3-phosphate -> 1-octadecanoyl-sn-glycerol 3-phosphate + H+ + Octadecanoate (n-C18:0)  (periplasm)

98. Lysophospholipase L1 (2-acylglycerophosphotidate, n-C18:0) (periplasm), EC 3.1.1.5
   1-octadecanoyl-sn-glycerol 3-phosphate + H2O -> Glycerol 3-phosphate + H+ + Octadecanoate (n-C18:0)  (periplasm)
   Genes: WP_093428214.1

99. Cardiolipin synthase (periplasmic, n-C18:1)
   2 Phosphatidylglycerol (dioctadec-11-enoyl, n-C18:1) <-> Cardiolipin (tetraoctadec-11-enoyl, n-C18:1) + Glycerol  (periplasm)
   Genes: WP_093427288.1 or WP_093427458.1 or WP_093429128.1

100. Cardiolipin hydrolase (periplasm, n-C18:1)
   Cardiolipin (tetraoctadec-11-enoyl, n-C18:1) + H2O -> H+ + 1,2-dioctadec-11-enoyl-sn-glycerol 3-phosphate + Phosphatidylglycerol (dioctadec-11-enoyl, n-C18:1)  (periplasm)

101. Phospholipase A2 (phosphatidate, n-C18:1) (periplasm)
   H2O + 1,2-dioctadec-11-enoyl-sn-glycerol 3-phosphate -> 1-octadec-11-enoyl-sn-glycerol 3-phosphate + H+ + Octadecenoate (n-C18:1)  (periplasm)

102. Lysophospholipase L1 (2-acylglycerophosphotidate, n-C18:1) (periplasm)
   1-octadec-11-enoyl-sn-glycerol 3-phosphate + H2O -> Glycerol 3-phosphate + H+ + Octadecenoate (n-C18:1)  (periplasm)
   Genes: WP_093428214.1

103. Phosphatidylglycerol phosphate phosphatase (periplasm, n-C14:0)
   H2O + Phosphatidylglycerophosphate (ditetradecanoyl, n-C14:0) -> Phosphatidylglycerol (ditetradecanoyl, n-C14:0) + Phosphate  (periplasm)
   Genes: WP_093428655.1

104. Phosphatidylglycerol phosphate phosphatase (periplasm, n-C14:1)
   H2O + Phosphatidylglycerophosphate (ditetradec-7-enoyl, n-C14:1) -> Phosphatidylglycerol (ditetradec-7-enoyl, n-C14:1) + Phosphate  (periplasm)
   Genes: WP_093428655.1

105. Phosphatidylglycerol phosphate phosphatase (periplasm, n-C16:0), EC 3.1.3.27
   H2O + Phosphatidylglycerophosphate (dihexadecanoyl, n-C16:0) -> Phosphatidylglycerol (dihexadecanoyl, n-C16:0) + Phosphate  (periplasm)
   Genes: WP_093428655.1

106. Phosphatidylglycerol phosphate phosphatase (periplasm, n-C16:1), EC 3.1.3.27
   H2O + Phosphatidylglycerophosphate (dihexadec-9-enoyl, n-C16:1) -> Phosphatidylglycerol (dihexadec-9-enoyl, n-C16:1) + Phosphate  (periplasm)
   Genes: WP_093428655.1

107. Phosphatidylglycerol phosphate phosphatase (periplasm, n-C18:0), EC 3.1.3.27
   H2O + Phosphatidylglycerophosphate (dioctadecanoyl, n-C18:0) -> Phosphatidylglycerol (dioctadecanoyl, n-C18:0) + Phosphate  (periplasm)
   Genes: WP_093428655.1

108. Phosphatidylglycerol phosphate phosphatase (periplasm, n-C18:1), EC 3.1.3.27
   H2O + Phosphatidylglycerophosphate (dioctadec-11-enoyl, n-C18:1) -> Phosphatidylglycerol (dioctadec-11-enoyl, n-C18:1) + Phosphate  (periplasm)
   Genes: WP_093428655.1

109. Phospholipase A1 (phosphatidylethanolamine, n-C14:0) (periplasm)
   H2O + Phosphatidylethanolamine (ditetradecanoyl, n-C14:0) -> 2-Acyl-sn-glycero-3-phosphoethanolamine (n-C14:0) + H+ + Tetradecanoate (n-C14:0)  (periplasm)

110. Phospholipase A1 (phosphatidylethanolamine, n-C14:1) (periplasm)
   H2O + Phosphatidylethanolamine (ditetradec-7-enoyl, n-C14:1) -> 2-Acyl-sn-glycero-3-phosphoethanolamine (n-C14:1) + H+ + Tetradecenoate (n-C14:1)  (periplasm)

111. Phospholipase A2 (phosphatidylethanolamine, n-C12:0) (periplasm)
   H2O + Phosphatidylethanolamine (didodecanoyl, n-C12:0) -> 1-Acyl-sn-glycero-3-phosphoethanolamine (n-C12:0) + Dodecanoate (n-C12:0) + H+  (periplasm)

112. Lysophospholipase L1 (2-acylglycerophosphoethanolamine, n-C12:0) (periplasm)
   1-Acyl-sn-glycero-3-phosphoethanolamine (n-C12:0) + H2O -> Dodecanoate (n-C12:0) + Sn-Glycero-3-phosphoethanolamine + H+  (periplasm)
   Genes: WP_093428214.1

113. Phospholipase A2 (phosphatidylethanolamine, n-C16:0) (periplasm)
   H2O + Phosphatidylethanolamine (dihexadecanoyl, n-C16:0) -> 1-Acyl-sn-glycero-3-phosphoethanolamine (n-C16:0) + H+ + Hexadecanoate (n-C16:0)  (periplasm)

114. Lysophospholipase L1 (2-acylglycerophosphoethanolamine, n-C16:0) (periplasm)
   1-Acyl-sn-glycero-3-phosphoethanolamine (n-C16:0) + H2O -> Sn-Glycero-3-phosphoethanolamine + H+ + Hexadecanoate (n-C16:0)  (periplasm)
   Genes: WP_093428214.1

115. Phospholipase A2 (phosphatidylethanolamine, n-C16:1) (periplasm)
   H2O + Phosphatidylethanolamine (dihexadec-9enoyl, n-C16:1) -> 1-Acyl-sn-glycero-3-phosphoethanolamine (n-C16:1) + H+ + Hexadecenoate (n-C16:1)  (periplasm)

116. Lysophospholipase L1 (2-acylglycerophosphoethanolamine, n-C16:1) (periplasm)
   1-Acyl-sn-glycero-3-phosphoethanolamine (n-C16:1) + H2O -> Sn-Glycero-3-phosphoethanolamine + H+ + Hexadecenoate (n-C16:1)  (periplasm)
   Genes: WP_093428214.1

117. Phospholipase A2 (phosphatidylethanolamine, n-C18:0) (periplasm)
   H2O + Phosphatidylethanolamine (dioctadecanoyl, n-C18:0) -> 1-Acyl-sn-glycero-3-phosphoethanolamine (n-C18:0) + H+ + Octadecanoate (n-C18:0)  (periplasm)

118. Lysophospholipase L1 (2-acylglycerophosphoethanolamine, n-C18:0) (periplasm)
   1-Acyl-sn-glycero-3-phosphoethanolamine (n-C18:0) + H2O -> Sn-Glycero-3-phosphoethanolamine + H+ + Octadecanoate (n-C18:0)  (periplasm)
   Genes: WP_093428214.1

119. Phospholipase A2 (phosphatidylethanolamine, n-C18:1) (periplasm)
   H2O + Phosphatidylethanolamine (dioctadec-11-enoyl, n-C18:1) -> 1-Acyl-sn-glycero-3-phosphoethanolamine (n-C18:1) + H+ + Octadecenoate (n-C18:1)  (periplasm)

120. Lysophospholipase L1 (2-acylglycerophosphoethanolamine, n-C18:1) (periplasm)
   1-Acyl-sn-glycero-3-phosphoethanolamine (n-C18:1) + H2O -> Sn-Glycero-3-phosphoethanolamine + H+ + Octadecenoate (n-C18:1)  (periplasm)
   Genes: WP_093428214.1

Subsystem: Glycerophospholipid metabolism